AGORA2 Pseudomonas fluorescens Pf 5: genome-scale metabolic model of Pseudomonas fluorescens Pf 5 (version 2.01)
AGORA2 reconstructs the metabolism of human-associated microbes: drafts from KBase/ModelSEED refined with the DEMETER pipeline (Heinken et al. 2023, PMID 36658342).

The model has 1726 reactions, 1490 metabolites and 1147 genes. Metabolites by compartment: cytoplasm 1168, extracellular 161, periplasm 161.
Reactions are grouped by the subsystem they have in other AGORA2 strains.

Subsystems (reactions, genes):
- Transport, periplasmatic: 352, 0
- Glycerophospholipid metabolism: 181, 33
- Exchange/demand reaction: 176, 112
- Fatty acid synthesis: 124, 37
- Nucleotide interconversion: 60, 42
- Valine, leucine, and isoleucine metabolism: 46, 57
- Cell wall biosynthesis: 36, 25
- Arginine and proline metabolism: 34, 53
- Vitamin B12 metabolism: 32, 28
- Lipopolysaccharide biosynthesis: 30, 17
- Glycolysis/gluconeogenesis: 26, 49
- Methionine and cysteine metabolism: 25, 37
- Pentose phosphate pathway: 23, 21
- Folate metabolism: 23, 26
- Glycine, serine, alanine, and threonine metabolism: 23, 42
- Citric acid cycle: 22, 29
- Respiration: 20, 21
- Histidine metabolism: 19, 32
- Ubiquinone and other terpenoid-quinone biosynthesis: 18, 12
- Peptide metabolism: 18, 4
- Glyoxylate and dicarboxylate metabolism: 18, 28
- Phenylalanine metabolism: 17, 32
- NAD metabolism: 17, 21
- Pyrimidine catabolism: 16, 12
- Lysine metabolism: 15, 28
- Biotin metabolism: 15, 10
- Pyruvate metabolism: 15, 38
- Tyrosine metabolism: 14, 23
- Terpenoid backbone biosynthesis: 14, 8
- Vitamin B6 metabolism: 13, 17
- Purine catabolism: 13, 14
- Aminosugar metabolism: 13, 19
- Thiamine metabolism: 13, 18
- Vitamin B2 metabolism: 13, 19
- Butanoate metabolism: 12, 25
- Drug metabolism: 12, 5
- Tryptophan metabolism: 12, 24
- CoA synthesis: 12, 13
- Purine synthesis: 12, 12
- Benzoate degradation: 11, 19
- Glutamate metabolism: 11, 20
- Starch and sucrose metabolism: 11, 8
- Alanine and aspartate metabolism: 10, 23
- Inositol phosphate metabolism: 9, 6
- Fatty acid oxidation: 9, 22
- Pyrimidine synthesis: 9, 20
- Heme synthesis: 9, 10
- Glutathione metabolism: 8, 10
- Fructose and mannose metabolism: 8, 13
- Sulfur metabolism: 8, 23
- Nitrogen metabolism: 8, 5
- Propanoate metabolism: 7, 21
- Urea cycle: 7, 12
- Beta-alanine metabolism: 5, 14
- Unassigned: 5, 7
- Pentose and glucuronate interconversions: 4, 5
- Nucleotide salvage pathway: 4, 4
- Cholesterol metabolism: 3, 2
- Others: 3, 6
- ROS detoxification: 3, 12
- Nucleotide sugar metabolism: 2, 2
- Galactose metabolism: 2, 7
- tRNA Charging: 2, 2
- Tetrahydrobiopterin metabolism: 2, 5
- Reactions with no subsystem: 2, 2
- Carbon fixation pathways in prokaryotes: 1, 6
- Phosphonate and phosphinate metabolism: 1, 1
- Aminobenzoate degradation: 1, 3
- Transport, extracellular: 1, 0
- Miscellaneous: 1, 3
- Biosynthesis of siderophore group nonribosomal peptides: 1, 5
- Aminophosphonate metabolism: 1, 1
- Oxidative phosphorylation: 1, 1
- Lipoate metabolism: 1, 1
- Selenoamino acid metabolism: 1, 1